cinnamate esters biosynthesis

Organism: Dioscorea rotundata
Source: DrotundataCyc enzyme list, placed on PMN pathways by enzyme name (computationally predicted pathway/genome database)

Identifier: PWY-5968
Pathway class: Cinnamate Biosynthesis
Evidence in the reference record: computational

Summary (from the reference record of this pathway):
Fragaria x ananassa fruits accumulate cinnamoyl glucose esters during fruit ripening. These esters may be the precursors of the extensive secondary metabolites that contribute to aroma and flavor of the fully ripe fruits. These glucosides either serves as storage compounds, activated intermediates or as bioactive defense compounds [PMID 17323078]. In Vanilla planifolia cultures, the induction of UDP-glc;trans cinnamic acid glucosyl-transferase happens after 24 hours after being elicited with kinetin [PMID 16668858]. trans-cinnamoyl-β-D-glucoside is an intermediate in the chlorogenic acid biosynthesis of Ipomoea batatas [PMID 6231280].

Steps:
1. UDP-α-D-glucose + trans-cinnamate => UDP + trans-cinnamoyl-β-D-glucoside (EC 2.4.1.177; CINNAMATE-GLUCOSYLTRANSFERASE-RXN)
   enzyme: trans-cinnamate glucosyltransferase, encoded by DRNTG_14551, DRNTG_14975, DRNTG_01689, DRNTG_20936, DRNTG_03491, DRNTG_03492, DRNTG_03493, DRNTG_04571, DRNTG_04572, DRNTG_06992, DRNTG_06993, DRNTG_05923, DRNTG_30965

Genes (13): DRNTG_14551, DRNTG_14975, DRNTG_01689, DRNTG_20936, DRNTG_03491, DRNTG_03492, DRNTG_03493, DRNTG_04571, DRNTG_04572, DRNTG_06992, DRNTG_06993, DRNTG_05923, DRNTG_30965
